Organism: Paremcibacter congregatus. Proteins placed by automatic annotation (unreviewed entries).

Sub-pathway: AMP from IMP
Step 1 of 2: adenylosuccinate synthase (EC 6.3.4.4). Genes: purA (CRD36_02980, A0A2G4YTP3)
  IMP + L-aspartate + GTP = N(6)-(1,2-dicarboxyethyl)-AMP + GDP + phosphate + 2 H(+) [RHEA:15753]
Step 2 of 2: adenylosuccinate lyase (EC 4.3.2.2). Genes: CRD36_16005 (A0A2G4YNF0)
  (2S)-2-[5-amino-1-(5-phospho-beta-D-ribosyl)imidazole-4-carboxamido]succinate = 5-amino-1-(5-phospho-beta-D-ribosyl)imidazole-4-carboxamide + fumarate [RHEA:23920]
  N(6)-(1,2-dicarboxyethyl)-AMP = fumarate + AMP [RHEA:16853]

Pathway: AMP biosynthesis via de novo pathway (purine metabolism) in Paremcibacter congregatus.
